Dimethylallyl diphosphate biosynthesis in Roseateles saccharophilus

Class: Isoprenoid biosynthesis. Proteins placed by automatic annotation (unreviewed entries).

Sub-pathway: dimethylallyl diphosphate from (2E)-4-hydroxy-3-methylbutenyl diphosphate
Step 1 of 1: 4-hydroxy-3-methylbut-2-enyl diphosphate reductase (EC 1.17.7.4). Genes: ispH (EV671_102672, A0A4R3ULX0)
  isopentenyl diphosphate + 2 oxidized [2Fe-2S]-[ferredoxin] + H2O = (2E)-4-hydroxy-3-methylbut-2-enyl diphosphate + 2 reduced [2Fe-2S]-[ferredoxin] + 2 H(+) [RHEA:24488]
  dimethylallyl diphosphate + 2 oxidized [2Fe-2S]-[ferredoxin] + H2O = (2E)-4-hydroxy-3-methylbut-2-enyl diphosphate + 2 reduced [2Fe-2S]-[ferredoxin] + 2 H(+) [RHEA:24825]
